L-phenylalanine degradation in Sphingomonas cavernae

Class: Amino-acid degradation. Proteins placed by automatic annotation (unreviewed entries).

Sub-pathway: acetoacetate and fumarate from L-phenylalanine
Step 1 of 6: phenylalanine 4-monooxygenase (EC 1.14.16.1). Genes: D3876_09220 (A0A418WK51)
  (6R)-L-erythro-5,6,7,8-tetrahydrobiopterin + L-phenylalanine + O2 = (4aS,6R)-4a-hydroxy-L-erythro-5,6,7,8-tetrahydrobiopterin + L-tyrosine [RHEA:20273]
Step 4 of 6: homogentisate 1,2-dioxygenase (EC 1.13.11.5). Genes: hmgA (D3876_11850, A0A418WNG1)
  homogentisate + O2 = 4-maleylacetoacetate + H(+) [RHEA:15449]
